Osmoregulated periplasmic glucan (OPG) biosynthesis in Paracoccus gahaiensis

Class: Glycan metabolism. Proteins placed by automatic annotation (unreviewed entries).

Other members. Genes: FA743_16930 (A0A4U0R5A1)
